Purine salvage in Superficieibacter HKU1

Genome GCF_029319185.1 (Gammaproteobacteria); 3 of 5 orthologous groups present.

- DeoD, Purine-nucleoside phosphorylase (COG0813; EC 2.4.2.1): P0H77_RS03995 (WP_276163669.1, 239 aa)
  (1) a purine D-ribonucleoside + phosphate = a purine nucleobase + alpha-D-ribose 1-phosphate. (2) a purine 2'-deoxy-D-ribonucleoside + phosphate = a purine nucleobase + 2-deoxy-alpha-D-ribose 1-phosphate
- Apt, Adenine/guanine phosphoribosyltransferases (COG0503; EC 2.4.2.7): P0H77_RS05560 (WP_276163927.1, 152 aa), P0H77_RS06305 (WP_276164062.1, 183 aa)
  AMP + diphosphate = 5-phospho-alpha-D-ribose 1-diphosphate + adenine
- HptA, Hypoxanthine-guanine phosphoribosyltransferase (COG0634; EC 2.4.2.8): P0H77_RS04860 (WP_276163820.1, 178 aa)
  IMP + diphosphate = hypoxanthine + 5-phospho-alpha-D-ribose 1-diphosphate
Not found in this genome: XapA (COG0005), Hpt1 (COG2236)
